Organism: Cucurbita maxima. Proteins placed by automatic annotation (unreviewed entries).

Member: gamma-glutamyltransferase (EC 2.3.2.2); glutathione gamma-glutamate hydrolase (EC 3.4.19.13). Genes: LOC111496901 (A0A6J1KLV6)
  an N-terminal (5-L-glutamyl)-[peptide] + an alpha-amino acid = 5-L-glutamyl amino acid + an N-terminal L-alpha-aminoacyl-[peptide] [RHEA:23904]
  glutathione + H2O = L-cysteinylglycine + L-glutamate [RHEA:28807]
  an S-substituted glutathione + H2O = an S-substituted L-cysteinylglycine + L-glutamate [RHEA:59468]
Member: glutathione gamma-glutamate hydrolase (EC 3.4.19.13); gamma-glutamyltransferase (EC 2.3.2.2). Genes: LOC111493812 (A0A6J1KAW6)
  glutathione + H2O = L-cysteinylglycine + L-glutamate [RHEA:28807]
  an N-terminal (5-L-glutamyl)-[peptide] + an alpha-amino acid = 5-L-glutamyl amino acid + an N-terminal L-alpha-aminoacyl-[peptide] [RHEA:23904]
  an S-substituted glutathione + H2O = an S-substituted L-cysteinylglycine + L-glutamate [RHEA:59468]

Pathway: glutathione metabolism (sulfur metabolism) in Cucurbita maxima.
